Organism: Nesterenkonia sphaerica. Proteins placed by automatic annotation (unreviewed entries).

Sub-pathway: 5-aminolevulinate from L-glutamyl-tRNA(Glu)
Step 1 of 2: glutamyl-tRNA reductase (EC 1.2.1.70). Genes: hemA (FEF27_05810, A0A5R9AF23)
  (S)-4-amino-5-oxopentanoate + tRNA(Glu) + NADP(+) = L-glutamyl-tRNA(Glu) + NADPH + H(+) [RHEA:12344]
Step 2 of 2: glutamate-1-semialdehyde 2,1-aminomutase (EC 5.4.3.8). Genes: hemL (FEF27_05845, A0A5R9AEU3)
  (S)-4-amino-5-oxopentanoate = 5-aminolevulinate [RHEA:14265]

Sub-pathway: coproporphyrinogen-III from 5-aminolevulinate
Step 1 of 4: porphobilinogen synthase (EC 4.2.1.24). Genes: hemB (FEF27_05840, A0A5R9AEM6)
  2 5-aminolevulinate = porphobilinogen + 2 H2O + H(+) [RHEA:24064]
Step 3 of 4: uroporphyrinogen-III synthase (EC 4.2.1.75). Genes: FEF27_05835 (A0A5R9AF50)
  hydroxymethylbilane = uroporphyrinogen III + H2O [RHEA:18965]
Step 4 of 4: uroporphyrinogen decarboxylase (EC 4.1.1.37). Genes: hemE (FEF27_05815, A0A5R9AGC6)
  uroporphyrinogen III + 4 H(+) = coproporphyrinogen III + 4 CO2 [RHEA:19865]

Pathway: protoporphyrin-IX biosynthesis (porphyrin-containing compound metabolism) in Nesterenkonia sphaerica.
